Photosynthesis > photophosphorylation > linear electron flow > ferredoxin-NADP reductase (FNR) activity > FNR membrane-tethering
Citrus clementina, MapMan bin assignment (PLAZA 5.0)

Identifier: 1.1.5.2.2
Parent bin: Photosynthesis > photophosphorylation > linear electron flow > ferredoxin-NADP reductase (FNR) activity
Child terms with annotated genes: Photosynthesis > photophosphorylation > linear electron flow > ferredoxin-NADP reductase (FNR) activity > FNR membrane-tethering > FNR-recruitment protein (TROL) (1); Photosynthesis > photophosphorylation > linear electron flow > ferredoxin-NADP reductase (FNR) activity > FNR membrane-tethering > FNR-interacting protein (TIC62) (1)

Photosynthesis > photophosphorylation > linear electron flow > ferredoxin-NADP reductase (FNR) activity > FNR membrane-tethering > FNR-recruitment protein (TROL) (1):
LOC18049823

Photosynthesis > photophosphorylation > linear electron flow > ferredoxin-NADP reductase (FNR) activity > FNR membrane-tethering > FNR-interacting protein (TIC62) (1):
- LOC18033756 (protein TIC 62, chloroplastic)
